Candidatus Liberibacter asiaticus Myan16

Carbohydrate-active enzymes of this genome, by CAZy family (locus or protein name [GenBank protein]).
Taxonomy ID: 34021
Lineage: cellular organisms; Bacteria; Pseudomonadati; Pseudomonadota; Alphaproteobacteria; Hyphomicrobiales; Rhizobiaceae; Liberibacter
Glycoside Hydrolases (GH) in 3 proteins; GlycosylTransferases (GT) in 8 proteins; Carbohydrate Esterases (CE) in 1 proteins

GH3
  H8S83_04720 (fragment) [QYK84540.1]
GH24
  H8S83_04665 [QYK83902.1]
GH103
  H8S83_00885 [QYK84155.1]
GT2+GT2
  H8S83_03960 [QYK83778.1]
GT4
  H8S83_01550 [QYK84273.1]
GT19
  H8S83_02165 (LpxB) [QYK84380.1]
GT25
  H8S83_04955 [QYK83949.1]
GT28
  H8S83_04870 (MurG) [QYK83934.1]
GT30
  H8S83_01355 [QYK84238.1]
GT51
  H8S83_02265 [QYK84500.1]
GT119
  H8S83_04875 [QYK83935.1]
CE11
  H8S83_05215 [QYK83992.1]